One subsystem of 2219225.11 (emmamglass/ProbioticsAndWomensHealth), a genome-scale metabolic model of Pseudomonas asiatica: 16 reactions and 22 genes.
The model file names no subsystems; reactions are grouped by the subsystem or pathway that their identifiers have in BiGG, VMH, KEGG or MetaCyc, so a group may be only a fragment of its pathway.
Gene identifiers with a prefix, such as dat:HRM2_08670, appear to be sequence matches in KEGG and can belong to other species.

1. Protein-N(pai)-phosphohistidine:sugar N(pai)-phosphotransferase, EC 2.7.1.69
   D-Mannitol + Protein N-pros-phosphohistidine <-> Protein histidine + 1-O-phosphonato-D-mannitol  (cytosol)
   Genes: dat:HRM2_08670

2. Protein-N(pai)-phosphohistidine:sugar N(pai)-phosphotransferase, EC 2.7.1.69
   beta-D-Mannose + Protein N-pros-phosphohistidine <-> D-mannose-6-phosphate + Protein histidine  (cytosol)
   Genes: lzh:D1B17_12095 or lpq:AF91_15385

3. D-mannose-6-phosphate aldose-ketose-isomerase, EC 5.3.1.8
   D-mannose-6-phosphate <-> 6-O-phosphonato-beta-D-fructofuranose  (cytosol)
   Genes: bpy:Bphyt_6904 or nob:CW736_09185 or ppuh:B479_22205

4. D-Mannose 6-phosphate 1,6-phosphomutase, EC 5.4.2.8
   D-Mannose1-phosphate <-> D-mannose-6-phosphate  (cytosol)
   Genes: ppuh:B479_26180 or salb:XNR_5456

5. Protein-N(pai)-phosphohistidine:sugar N(pai)-phosphotransferase, EC 2.7.1.69
   D-Fructose + Protein N-pros-phosphohistidine <-> D-fructose-1-phosphate + Protein histidine  (cytosol)
   Genes: ppuh:B479_04450 or mro:MROS_0370

6. ATP:D-fructose 1-phosphotransferase, EC 2.7.1.3
   ATP + D-Fructose <-> D-fructose-1-phosphate + ADP + H+  (cytosol)
   Genes: ghl:GM160_00165

7. Fructose-1-Phosphate Kinase, EC 2.7.1.56
   ATP + D-fructose-1-phosphate <-> D-fructose-1,6-bisphosphate + ADP + H+  (cytosol)
   Genes: ppuh:B479_04445

8. D-Fructose 1-phosphate D-glyceraldehyde-3-phosphate-lyase, EC 4.1.2.13
   D-fructose-1-phosphate <-> Glycerone-phosphate + D-Glyceraldehyde  (cytosol)
   Genes: ppuh:B479_24260

9. L-Fuculose-1-Phosphate Lactaldehyde-Lyase, EC 4.1.2.17
   L-Fuculose1-phosphate <-> Glycerone-phosphate + L-Lactaldehyde  (cytosol)
   Genes: ppuh:B479_07885 or swi:Swit_1648

10. L-fucose:NAD+ 1-oxidoreductase, EC 1.1.1.122
   L-Fucose + NAD <-> L-Fucono-1,5-lactone + NADH + H+  (cytosol)
   Genes: cmiu:B1H56_09470

11. Mannose-1-Phosphate Guanylyltransferase, EC 2.7.7.13
   GTP + D-Mannose1-phosphate -> PPi + GDP-mannose  (cytosol)
   Genes: nde:NIDE3388 or ppuh:B479_22205 or salb:XNR_5456

12. GDP-D-mannose:NAD+ 6-oxidoreductase, EC 1.1.1.132
   GDP-mannose + H2O + 2 NAD <-> GDP-D-mannuronate + 2 NADH + 3 H+  (cytosol)
   Genes: ppuh:B479_22150

13. D-Mannitol:NAD+ 2-oxidoreductase, EC 1.1.1.11, 1.1.1.124, 1.1.1.138
   NAD + D-Mannitol <-> NADH + H+ + D-Fructose  (cytosol)
   Genes: bid:Bind_3797

14. beta-D-Fructan fructohydrolase, EC 3.2.1.80
   Levan + H2O <-> D-Fructose  (cytosol)
   Genes: marf:CJ739_2575

15. D-Allose-6-Phosphate Aldose-Ketose-Isomerase, EC 5.3.1.-
   D-Allose 6-phosphate <-> Allulose 6-phosphate  (cytosol)
   Genes: pcay:FRD00_24375

16. D-sorbitol-6-phosphate:NAD 2-oxidoreductase, EC 1.1.1.140
   D-mannitol-1-phosphate + NAD <-> NADH + H+ + D-fructose-6-phosphate  (cytosol)
   Genes: pft:JBW_01379

Subsystem: Fructose and mannose metabolism